# Proteasome - Sinomonas puerhi
KEGG pathway spue03050
Organism: Sinomonas puerhi (Prokaryotes > Bacteria > Actinomycetota > Sinomonas)
Projected from a reference pathway through KEGG orthologs, so not all of it need apply to this organism.
Class: Genetic Information Processing > Folding, sorting and degradation

The proteasome is a protein-destroying apparatus involved in many essential cellular functions, such as regulation of cell cycle, cell differentiation, signal transduction pathways, antigen processing for appropriate immune responses, stress signaling, inflammatory responses, and apoptosis. It is capable of degrading a variety of cellular proteins in a rapid and timely fashion and most substrate proteins are modified by ubiquitin before their degradation by the proteasome. The proteasome is a large protein complex consisting of a proteolytic core called the 20S particle and ancillary factors that regulate its activity in various ways. The most common form is the 26S proteasome containing one 20S core particle and two 19S regulatory particles that enable the proteasome to degrade ubiquitinated proteins by an ATP-dependent mechanism. Another form is the immunoproteasome containing two 11S regulatory particles, PA28 alpha and PA28 beta, which are induced by interferon gamma under the conditions of intensified immune response. Other regulatory particles include PA28 gamma and PA200. Although PA28 gamma also belongs to a family of activators of the 20S proteasome, it is localized within the nucleus and forms a homoheptamer. PA28 gamma has been implicated in the regulation of cell cycle progression and apoptosis. PA200 has been identified as a large nuclear protein that stimulates proteasomal hydrolysis of peptides.

Genes
* prcA (AB5L97_09555): (GenBank) proteasome subunit alpha [K03432; EC 3.4.25.1]
* prcB (AB5L97_09550): (GenBank) proteasome subunit beta [K03433; EC 3.4.25.1]
